Organism: Oryza sativa Japonica Group
Source: MapMan bin assignment (MapMan store resource 541)

Genes assigned to this bin (1):
- LOC4332089 (large ribosomal subunit protein uL15c)

MapMan bin: Protein biosynthesis > organelle machinery > plastidial ribosome biogenesis > large ribosomal subunit proteome > component uL15c
Identifier: 17.6.2.2.13
Parent bin: Protein biosynthesis > organelle machinery > plastidial ribosome biogenesis > large ribosomal subunit proteome
